nonaprenyl diphosphate biosynthesis I

Organism: Zea mays Ky21
Source: MaizeGDB_E2P2_Ky21 E2P2 pathway table (computationally predicted pathway/genome database)

Identifier: PWY-5805
Synonyms: solanesyl diphosphate biosynthesis; solanesyl pyrophosphate biosynthesis
Pathway class: All-trans Polyprenyl Diphosphate Biosynthesis
Linked pathways: all-trans-nonaprenyl diphosphate -> demethylmenaquinol-9 biosynthesis; all-trans-nonaprenyl diphosphate -> demethylmenaquinol-9 biosynthesis
Evidence in the reference record: experimental

Summary (from the reference record of this pathway):
Summary from MetaCyc: Isoprenoids are among the most diverse and widely distributed natural compounds. They include both essential products (sterols, quinones, prenylated proteins, chlorophylls) and secondary metabolites (plant terpenoids and hormones) [PMID 15024605]. In this pathway geranyl diphosphate and multiple units of isopentenyl diphosphate (IPP) undergo a series of polymerizations to form a polyisoprenoid chain of nine units, known as all-trans-nonaprenyl diphosphate or solanesyl diphosphate. The sequential addition of isoprenyl units to geranyl diphosphate is performed by polyprenyl diphosphate synthase enzymes such as the Rhodobacter capsulatus enzyme solanesyl diphosphate synthase. Isoprenoid units are added to a maximal length that is determined by the specific enzyme. Most organisms generate polyprenyl chains of predominantly one length. Once completed, the polyprenyl chain is incorporated into other molecules, such as quinones. On the other hand, the enzyme that attaches the polyprenyl chain to the quinone precursor molecule does not have a preference towards a particular length. Thus, the length of the polyprenyl chain in the mature quinone molecule is determined by the predominant polyprenyl diphosphate synthase enzyme of the organism. Quinones with nine isoprenyl units in the side chains are very common. They are the predominant form of plastoquinones, found in green plants and cyanobacteria, and are the major quinones in some large Gram-negative and Gram-positive genera, including the Pseudomonads and the Streptococci. For a review detailing the distribution of polyprenyl chain length in different bacteria, see [PMID 7022156]. Nine-isoprenyl quinones are also found in many animals, including the rat.

Steps:
1. geranyl diphosphate + 7 3-methylbut-3-en-1-yl diphosphate => all-trans-nonaprenyl diphosphate + 7 diphosphate (EC 2.5.1.84; TRANS-OCTAPRENYLTRANSTRANSFERASE-RXN)
   enzyme: all-trans-nonaprenyl-diphosphate synthase [geranyl-diphosphate specific], encoded by Zm00031ab004470, Zm00031ab046400, Zm00031ab233720, Zm00031ab233760, Zm00031ab308790, Zm00031ab379870

Genes (6): Zm00031ab004470, Zm00031ab046400, Zm00031ab233720, Zm00031ab233760, Zm00031ab308790, Zm00031ab379870
